Acsm3
Organism: Rattus norvegicus (translated from human by orthology)
Evidence: text mining, prediction, high-throughput screens or automatic expansion of pathway diagrams; not curated as such by hand
Identifier: A0A8I6G5I9

Text-mined or predicted regulation:
1. Transcription factors without a cited paper, each regulates transcription of Acsm3: A0A0G2K331, A0A8I6AE94, Hinfp, Nrif1, Sox6, Tead2, Zfp644 [ReMap, DoRothEA confidence D]; A0A8I5ZMQ8 [PAZAR, DoRothEA confidence D]; A6IXY6, A6JIQ4, A6K7B1, A6KID6, Cebpb, E2f6, Ep300, Fosl2, Foxa1, Hnf4g, Jun, Jund, Maff, Rad21, Rxra, Sp1, Spi1, Tal1 [ENCODE-distal]; Fos, Hnf4a [ENCODE-distal, PAZAR, DoRothEA confidence D]